One subsystem of EMBL GEMs Stenotrophomonas panacihumi JCM 16536, a genome-scale metabolic model of Stenotrophomonas panacihumi JCM 16536: 83 reactions and 51 genes.
The model file names no subsystems; reactions are grouped by the subsystem or pathway that their identifiers have in BiGG, VMH, KEGG or MetaCyc, so a group may be only a fragment of its pathway.

- AMP + ATP <-> 2 ADP in the cytosol. Adenylate kinase (EC 2.7.4.3), encoded by WP_057648419.1.
- AMP + GTP <-> ADP + GDP in the cytosol. Adentylate kinase (GTP) (EC 2.7.4.4), encoded by WP_057648419.1.
- ATP -> CAMP + Diphosphate in the cytosol. Adenylate cyclase (EC 4.6.1.1), no gene assigned.
- CAMP + H2O -> AMP + H+ in the cytosol. 3',5'-cyclic-nucleotide phosphodiesterase (EC 3.1.4.53), encoded by WP_081418096.1.
- ADPribose + H2O -> AMP + 2 H+ + Alpha-D-Ribose 5-phosphate in the cytosol. ADPribose diphosphatase (EC 3.6.1.13), encoded by WP_057646014.1 or WP_057646877.1.
- Adenine + 5-Phospho-alpha-D-ribose 1-diphosphate -> AMP + Diphosphate in the cytosol. Adenine phosphoribosyltransferase (EC 2.4.2.8), encoded by WP_057644981.1.
- 2 ATP + H+ -> P1,P4-Bis(5'-adenosyl) tetraphosphate + Diphosphate in the cytosol. Ap4A synthetase (EC 2.7.7), encoded by WP_057647552.1.
- P1,P4-Bis(5'-adenosyl) tetraphosphate + H2O -> 2 ADP + 2 H+ in the cytosol. Ap4A hydrolase (EC 3.6.1.41), encoded by WP_057646615.1.
- ATP + H+ + H2O -> ITP + Ammonium in the cytosol. ATP amine hydrolysis (spontaneous) (EC 3.5.4.18), spontaneous (no gene).
- AMP + ITP <-> ADP + IDP in the cytosol. Adentylate kinase (ITP), encoded by WP_057648419.1.
- H2O + ITP -> H+ + IDP + Phosphate in the cytosol. Nucleoside-triphosphatase (ITP) (EC 3.6.1.5), encoded by WP_057646862.1.
- H2O + ITP -> H+ + IMP + Diphosphate in the cytosol. Nucleoside triphosphate pyrophosphorylase (itp) (EC 3.6.1.8), encoded by WP_057642539.1.
- H2O + IMP -> Inosine + Phosphate in the cytosol. 5'-nucleotidase (IMP) (EC 3.1.3.5), encoded by WP_057644410.1.
- H2O + Inosine -> Hypoxanthine + D-Ribose in the cytosol. Inosine hydrolase (EC 3.2.2.8), encoded by WP_057642574.1.
- H2O + Hypoxanthine + NAD+ -> H+ + NADH + Xanthine in the cytosol. Hypoxanthine dehydrogenase (EC 1.17.1.4), encoded by WP_057648124.1 or WP_081418224.1.
- H2O + NAD+ + Xanthine -> H+ + NADH + Urate in the cytosol. Xanthine dehydrogenase (EC 1.17.1.4), encoded by WP_057648124.1 or WP_081418224.1.
- 5-Phospho-alpha-D-ribose 1-diphosphate + Xanthine -> Diphosphate + Xanthosine 5'-phosphate in the cytosol. Xanthine phosphoribosyltransferase (EC 2.4.2.8), no gene assigned.
- H2O + Xanthosine 5'-phosphate -> Phosphate + Xanthosine in the cytosol. 5'-nucleotidase (XMP) (EC 3.1.3.5), encoded by WP_057644410.1.
- H2O + Xanthosine -> D-Ribose + Xanthine in the cytosol. Xanthosine hydrolase (EC 3.2.2.1), encoded by WP_057642574.1.
- Hypoxanthine + 5-Phospho-alpha-D-ribose 1-diphosphate -> IMP + Diphosphate in the cytosol. Hypoxanthine phosphoribosyltransferase (Hypoxanthine) (EC 2.4.2.8), encoded by WP_057644359.1.
- Deoxyinosine + Phosphate <-> 2-Deoxy-D-ribose 1-phosphate + Hypoxanthine in the cytosol. Purine-nucleoside phosphorylase (Deoxyinosine) (EC 2.4.2.4), no gene assigned.
- Deoxyuridine + Phosphate <-> 2-Deoxy-D-ribose 1-phosphate + Uracil in the cytosol. Deoxyuridine phosphorylase (EC 2.4.2.4), no gene assigned.
- Deoxyguanosine + Phosphate <-> 2-Deoxy-D-ribose 1-phosphate + Guanine in the cytosol. Purine-nucleoside phosphorylase (Deoxyguanosine) (EC 2.4.2.4), no gene assigned.
- Guanine + 5-Phospho-alpha-D-ribose 1-diphosphate -> GMP + Diphosphate in the cytosol. Guanine phosphoribosyltransferase (EC 2.4.2.8), encoded by WP_057644359.1 or WP_057644981.1.
- ATP + GMP <-> ADP + GDP in the cytosol. Guanylate kinase (GMP:ATP) (EC 2.7.4.8), encoded by WP_057642548.1.
- GMP + H2O -> Guanosine + Phosphate in the cytosol. 5'-nucleotidase (GMP) (EC 3.1.3.5), encoded by WP_057644410.1.
- ATP + Guanosine -> ADP + GMP + H+ in the cytosol. Guanosine kinase (EC 2.7.1.73), no gene assigned.
- 5-Phospho-alpha-D-ribose 1-diphosphate + Uracil -> Diphosphate + UMP in the cytosol. Uracil phosphoribosyltransferase (EC 2.4.2.9), encoded by WP_057644846.1.
- H2O + UMP -> Phosphate + Uridine in the cytosol. 5'-nucleotidase (UMP) (EC 3.1.3.5), encoded by WP_057643227.1 or WP_057644410.1.
- ATP + UMP <-> ADP + UDP in the cytosol. UMP kinase (EC 2.7.4.4), encoded by WP_057643031.1 or WP_057649318.1.
- Cytosine + H+ + H2O -> Ammonium + Uracil in the cytosol. Cytosine deaminase (EC 3.5.4.1), encoded by WP_057643200.1 or WP_057647429.1.
- ATP + CMP <-> ADP + CDP in the cytosol. Cytidylate kinase (CMP) (EC 2.7.4.25), encoded by WP_057643031.1 or WP_057649318.1.
- ATP + CDP <-> ADP + CTP in the cytosol. Nucleoside-diphosphate kinase (ATP:CDP) (EC 2.7.4.6), encoded by WP_022973082.1.
- CTP + H2O -> CDP + H+ + Phosphate in the cytosol. Nucleoside-triphosphatase (CTP) (EC 3.6.1.5), encoded by WP_057646862.1.
- CDP + Reduced thioredoxin -> DCDP + H2O + Oxidized thioredoxin in the cytosol. Ribonucleoside-diphosphate reductase (CDP) (EC 1.17.4.1), encoded by WP_057642868.1 or (WP_057645362.1 and WP_057645367.1).
- ATP + DCMP <-> ADP + DCDP in the cytosol. Cytidylate kinase (dCMP) (EC 2.7.4.25), encoded by WP_057643031.1 or WP_057649318.1.
- ATP + DCDP <-> ADP + DCTP in the cytosol. Nucleoside-diphosphate kinase (ATP:dCDP) (EC 2.7.4.6), encoded by WP_022973082.1.
- DCTP + H+ + H2O -> DUTP + Ammonium in the cytosol. DCTP deaminase (EC 3.5.4.13), encoded by WP_057646135.1.
- DUTP + H2O -> DUMP + H+ + Diphosphate in the cytosol. DUTP diphosphatase (EC 3.6.1.23), encoded by WP_057648814.1.
- DUMP + H2O -> Deoxyuridine + Phosphate in the cytosol. 5'-nucleotidase (dUMP) (EC 3.1.3.89), encoded by WP_057643227.1 or WP_057644410.1.
- ATP + Deoxyuridine -> ADP + DUMP + H+ in the cytosol. Deoxyuridine kinase (ATP:Deoxyuridine) (EC 2.7.1.21), encoded by WP_057645660.1.
- DUMP + 5,10-Methylenetetrahydrofolate -> 7,8-Dihydrofolate + DTMP in the cytosol. Thymidylate synthase (EC 2.1.1.45), encoded by WP_057646613.1 or WP_057646914.1.
- ATP + DTMP <-> ADP + DTDP in the cytosol. DTMP kinase (EC 2.7.4.9), encoded by WP_057642655.1.
- ATP + DTDP <-> ADP + DTTP in the cytosol. Nucleoside-diphosphate kinase (ATP:dTDP) (EC 2.7.4.6), encoded by WP_022973082.1.
- DTTP + H2O -> DTMP + H+ + Diphosphate in the cytosol. Nucleoside triphosphate pyrophosphorylase (dttp) (EC 3.6.1.19), encoded by WP_057644543.1.
- DTMP + H2O -> Phosphate + Thymidine in the cytosol. 5'-nucleotidase (dTMP) (EC 3.1.3.89), encoded by WP_057643227.1 or WP_057644410.1.
- ATP + Thymidine -> ADP + DTMP + H+ in the cytosol. Thymidine kinase (ATP:thymidine) (EC 2.7.1.21), encoded by WP_057645660.1.
- ATP + DUMP <-> ADP + DUDP in the cytosol. Uridylate kinase (dUMP) (EC 2.7.4.9), encoded by WP_057649318.1.
- ATP + DUDP <-> ADP + DUTP in the cytosol. Nucleoside-diphosphate kinase (ATP:dUDP) (EC 2.7.4.6), encoded by WP_022973082.1.
- DCTP + H2O -> DCMP + H+ + Diphosphate in the cytosol. Nucleoside triphosphate pyrophosphorylase (dctp) (EC 3.6.1.65), encoded by WP_057644543.1 or WP_057648168.1.
- DCMP + H2O -> Deoxycytidine + Phosphate in the cytosol. 5'-nucleotidase (dCMP) (EC 3.1.3.89), encoded by WP_057644410.1.
- CTP + H2O -> CMP + H+ + Diphosphate in the cytosol. Nucleoside triphosphate pyrophosphorylase (ctp) (EC 3.6.1.8), encoded by WP_057644543.1 or WP_057648168.1.
- 2 GTP -> 2 Diphosphate + Cyclic diguanosine monophosphate in the cytosol. Diguanylate cyclase, encoded by WP_057645767.1 or WP_057645813.1 or WP_057645967.1 or WP_057646169.1 or WP_057646448.1 or WP_057647850.1 or WP_057648077.1 or WP_057648179.1 or WP_057648181.1 or WP_081418058.1 or WP_081418149.1 or WP_081418158.1.
- GTP + H+ + H2O -> Ammonium + XTP in the cytosol. GTP amine hydrolysis (spontaneous), spontaneous (no gene).
- H2O + XTP -> H+ + Diphosphate + Xanthosine 5'-phosphate in the cytosol. Nucleoside triphosphate pyrophosphorylase (xtp) (EC 3.6.1.66), encoded by WP_057642539.1.
- GTP -> 3',5'-Cyclic GMP + Diphosphate in the cytosol. Guanylate cyclase (EC 4.6.1.2), no gene assigned.
- 3',5'-Cyclic GMP + H2O -> GMP + H+ in the cytosol. 3',5'-cyclic-nucleotide phosphodiesterase (EC 3.1.4.35), encoded by WP_081418096.1.
- H2O + 5-Phosphoguanylyl(3->5)guanosine -> 2 GMP + H+ in the cytosol. Linear diguanylate phosphodiesterase, no gene assigned.
- H+ + Malonate semialdehyde + NADPH -> 3-Hydroxypropanoate + NADP+ in the cytosol. Malonic semialdehyde reductase (EC 1.1.1.298), encoded by WP_057646187.1 or WP_057648824.1.
- ATP + GDP <-> ADP + GTP in the cytosol. Nucleoside-diphosphate kinase (ATP:GDP) (EC 2.7.4.6), encoded by WP_022973082.1.
- ATP + UDP <-> ADP + UTP in the cytosol. Nucleoside-diphosphate kinase (ATP:UDP) (EC 2.7.4.6), encoded by WP_022973082.1.
- H2O + UTP -> H+ + Diphosphate + UMP in the cytosol. Nucleoside triphosphate pyrophosphorylase (utp) (EC 3.6.1.8), encoded by WP_057644543.1.
- ATP + H+ + Nicotinate D-ribonucleotide <-> Deamino-NAD+ + Diphosphate in the cytosol. Nicotinate-nucleotide adenylyltransferase (EC 2.7.7.18), encoded by WP_057643107.1 or WP_057648012.1.
- CMP + H2O -> Cytidine + Phosphate in the cytosol. 5'-nucleotidase (CMP) (EC 3.1.3.91), encoded by WP_057644410.1.
- AMP + H2O -> Adenosine + Phosphate in the cytosol. 5'-nucleotidase (AMP) (EC 3.1.3.5), encoded by WP_057644410.1.
- Adenosine + ATP -> ADP + AMP + H+ in the cytosol. Adenosine kinase (EC 2.7.1.74), encoded by WP_057647410.1 or WP_057648419.1.
- GTP + H2O -> GDP + H+ + Phosphate in the cytosol. Nucleoside-triphosphatase (GTP) (EC 3.6.5.6), encoded by WP_057646862.1.
- GTP + H2O -> GMP + H+ + Diphosphate in the cytosol. Nucleoside triphosphate pyrophosphorylase (gtp) (EC 3.6.1.8), encoded by WP_057644543.1 or WP_057648168.1.
- ATP + H2O -> AMP + H+ + Diphosphate in the cytosol. Nucleoside triphosphate pyrophosphorylase (atp) (EC 3.6.1.8), encoded by WP_057644543.1.
- ADP + Reduced thioredoxin -> DADP + H2O + Oxidized thioredoxin in the cytosol. Ribonucleoside-diphosphate reductase (ADP) (EC 1.17.4.1), encoded by WP_057642868.1 or (WP_057645362.1 and WP_057645367.1).
- ATP + DAMP <-> ADP + DADP in the cytosol. Deoxyadenylate kinase (EC 2.7.4.3), encoded by WP_057647340.1 or WP_057648419.1.
- ATP + DADP <-> ADP + DATP in the cytosol. Nucleoside-diphosphate kinase (ATP:dADP) (EC 2.7.4.6), encoded by WP_022973082.1.
- DATP + H+ + H2O -> DITP + Ammonium in the cytosol. DATP amine hydrolysis (spontaneous), spontaneous (no gene).
- DITP + H2O -> DIMP + H+ + Diphosphate in the cytosol. Nucleoside triphosphate pyrophosphorylase (ditp) (EC 3.6.1.66), encoded by WP_057642539.1.
- DIMP + H2O -> Deoxyinosine + Phosphate in the cytosol. 5'-nucleotidase (dIMP), encoded by WP_057644410.1.
- DATP + H2O -> DAMP + H+ + Diphosphate in the cytosol. Nucleoside triphosphate pyrophosphorylase (datp) (EC 3.6.1.19), encoded by WP_057644543.1.
- DAMP + H2O -> Deoxyadenosine + Phosphate in the cytosol. 5'-nucleotidase (dAMP) (EC 3.1.3.89), encoded by WP_057644410.1.
- GDP + Reduced thioredoxin -> DGDP + H2O + Oxidized thioredoxin in the cytosol. Ribonucleoside-diphosphate reductase (GDP) (EC 1.17.4.1), encoded by WP_057642868.1 or (WP_057645362.1 and WP_057645367.1).
- ATP + DGMP <-> ADP + DGDP in the cytosol. Deoxyguanylate kinase (dGMP:ATP) (EC 2.7.4.8), encoded by WP_057642548.1.
- ATP + DGDP <-> ADP + DGTP in the cytosol. Nucleoside-diphosphate kinase (ATP:dGDP) (EC 2.7.4.6), encoded by WP_022973082.1.
- DGTP + H2O -> DGMP + H+ + Diphosphate in the cytosol. Nucleoside triphosphate pyrophosphorylase (dgtp) (EC 3.6.1.19), encoded by WP_057644543.1 or WP_057648168.1.
- DGMP + H2O -> Deoxyguanosine + Phosphate in the cytosol. 5'-nucleotidase (dGMP) (EC 3.1.3.89), encoded by WP_057644410.1.
- Reduced thioredoxin + UDP -> DUDP + H2O + Oxidized thioredoxin in the cytosol. Ribonucleoside-diphosphate reductase (UDP) (EC 1.17.4.1), encoded by WP_057642868.1 or (WP_057645362.1 and WP_057645367.1).

Subsystem: Nucleotide Salvage Pathway